Lipoprotein biosynthesis (diacylglyceryl transfer) in Sphingobium chungbukense

Class: Protein modification. Proteins placed by automatic annotation (unreviewed entries).

Member: phosphatidylglycerol--prolipoprotein diacylglyceryl transferase (EC 2.5.1.145). Genes: lgt (YP76_09335, A0A0M3AQM8)
  L-cysteinyl-[prolipoprotein] + a 1,2-diacyl-sn-glycero-3-phospho-(1'-sn-glycerol) = an S-1,2-diacyl-sn-glyceryl-L-cysteinyl-[prolipoprotein] + sn-glycerol 1-phosphate + H(+) [RHEA:56712]
